Organism: Mus caroli. Proteins placed by automatic annotation (unreviewed entries).

Member: molybdopterin synthase sulfurtransferase (EC 2.8.1.11); molybdopterin-synthase adenylyltransferase (EC 2.7.7.80). Genes: Mocs3 (A0A6P5P1X2)
  [molybdopterin-synthase sulfur-carrier protein]-C-terminal Gly-Gly-AMP + S-sulfanyl-L-cysteinyl-[cysteine desulfurase] + AH2 = [molybdopterin-synthase sulfur-carrier protein]-C-terminal-Gly-aminoethanethioate + L-cysteinyl-[cysteine desulfurase] + A + AMP + 2 H(+) [RHEA:48612]
  [molybdopterin-synthase sulfur-carrier protein]-C-terminal Gly-Gly + ATP + H(+) = [molybdopterin-synthase sulfur-carrier protein]-C-terminal Gly-Gly-AMP + diphosphate [RHEA:43616]
Member: tRNA carboxymethyluridine synthase (EC 2.3.1.311). Genes: Elp3 (A0A6P5QZR5)
  uridine(34) in tRNA + acetyl-CoA + S-adenosyl-L-methionine + H2O = 5-(carboxymethyl)uridine(34) in tRNA + 5'-deoxyadenosine + L-methionine + CoA + 2 H(+) [RHEA:61020]
Other members. Genes: LOC110284808 (A0A6P5NYS3), Urm1 (A0A6P5P229), Elp4 (A0A6P5PAW2), Elp1 (A0A6P5PLC1), Ctu1 (A0A6P5Q370), Elp6 (A0A6P5Q7C4), Ctu2 (A0A6P5QAA2), Elp5 (A0A6P5QMG4)

Pathway: 5-methoxycarbonylmethyl-2-thiouridine-tRNA biosynthesis (trna modification) in Mus caroli.
